vinorelbine pharmacodynamics pathway
Ictidomys tridecemlineatus, Rat Genome Database Pathway Ontology annotations

The pathway of vinorelbine-target interaction and of the biochemical or physiological responses to drug. The drug interacts with tubulin and disrupts microtubules function, particularly those at the mitotic spindle. Genetic variations can cause differences in the response of the organism to the drug.

Identifier: PW:0001684
Parent terms: is a vinorelbine drug pathway
Evidence codes: ISO sequence orthology

Genes annotated directly: ISO from SMPDB (10):
Cdkn1a, LOC101973055, Tp53, Tubb1, Abcb1, Abcc10, Abcc3, Abcc2, Abcc1, Ralbp1
